A KEGG organism pathway
Organism: Burkholderia multivorans ATCC 17616 (Tohoku) (Prokaryotes > Bacteria > Betaproteobacteria > Burkholderia)
Genes are placed on KEGG's reference pathway by orthology. The organism may not use every step.

[Reaction sequence 1]
1. Phosphoenolpyruvate + D-Erythrose 4-phosphate => 2-Dehydro-3-deoxy-D-arabino-heptonate 7-phosphate. Phosphoenolpyruvate + D-Erythrose 4-phosphate + H2O <=> 2-Dehydro-3-deoxy-D-arabino-heptonate 7-phosphate + Orthophosphate (R01826, EC 2.5.1.54). Catalysed by 3-deoxy-7-phosphoheptulonate synthase: aroF (BMULJ_00592), aroF (BMULJ_05292).
2. 2-Dehydro-3-deoxy-D-arabino-heptonate 7-phosphate => 3-Dehydroquinate. 2-Dehydro-3-deoxy-D-arabino-heptonate 7-phosphate <=> 3-Dehydroquinate + Orthophosphate (R03083, EC 4.2.3.4). Catalysed by 3-dehydroquinate synthase: aro1 (BMULJ_02958).
3. 3-Dehydroquinate <=> 3-Dehydroshikimate. 3-Dehydroquinate <=> 3-Dehydroshikimate + H2O (R03084, EC 4.2.1.10). Catalysed by 3-dehydroquinate dehydratase II: aroQ (BMULJ_00459), aroQ (BMULJ_05109).
4. 3-Dehydroshikimate <=> Shikimate. Shikimate + NADP+ <=> 3-Dehydroshikimate + NADPH + H+ (R02413, EC 1.1.1.25). Catalysed by shikimate dehydrogenase: aroE (BMULJ_05404), aroE (BMULJ_00465).
5. Shikimate => Shikimate 3-phosphate. ATP + Shikimate <=> ADP + Shikimate 3-phosphate (R02412, EC 2.7.1.71). Catalysed by shikimate kinase: aroK (BMULJ_02959).
6. Shikimate 3-phosphate <=> 5-O-(1-Carboxyvinyl)-3-phosphoshikimate. Phosphoenolpyruvate + Shikimate 3-phosphate <=> Orthophosphate + 5-O-(1-Carboxyvinyl)-3-phosphoshikimate (R03460, EC 2.5.1.19). Catalysed by 3-phosphoshikimate 1-carboxyvinyltransferase: aroA (BMULJ_00980).
7. 5-O-(1-Carboxyvinyl)-3-phosphoshikimate => Chorismate. 5-O-(1-Carboxyvinyl)-3-phosphoshikimate <=> Chorismate + Orthophosphate (R01714, EC 4.2.3.5). Catalysed by chorismate synthase: aroC (BMULJ_01449).

[Reaction sequence 2]
1. Chorismate => Anthranilate. Chorismate + Ammonia <=> Anthranilate + Pyruvate + H2O (R00985, EC 4.1.3.27). Catalysed by anthranilate synthase component I: trpE (BMULJ_00373); anthranilate synthase component II: trpG (BMULJ_00372). Alternatively: Chorismate + L-Glutamine <=> Anthranilate + Pyruvate + L-Glutamate (R00986, EC 4.1.3.27). Catalysed by anthranilate synthase component I: trpE; anthranilate synthase component II: trpG.
2. Anthranilate <=> N-(5-Phospho-D-ribosyl)anthranilate. N-(5-Phospho-D-ribosyl)anthranilate + Diphosphate <=> Anthranilate + 5-Phospho-alpha-D-ribose 1-diphosphate (R01073, EC 2.4.2.18). Catalysed by anthranilate phosphoribosyltransferase: trpD (BMULJ_00371).
3. N-(5-Phospho-D-ribosyl)anthranilate <=> 1-(2-Carboxyphenylamino)-1-deoxy-D-ribulose 5-phosphate (R03509, EC 5.3.1.24). Catalysed by phosphoribosylanthranilate isomerase: trpF (BMULJ_03888).
4. 1-(2-Carboxyphenylamino)-1-deoxy-D-ribulose 5-phosphate <=> Indoleglycerol phosphate. 1-(2-Carboxyphenylamino)-1-deoxy-D-ribulose 5-phosphate <=> Indoleglycerol phosphate + CO2 + H2O (R03508, EC 4.1.1.48). Catalysed by indole-3-glycerol phosphate synthase: trpC (BMULJ_00370).
5. Indoleglycerol phosphate <=> L-Tryptophan. L-Serine + Indoleglycerol phosphate <=> L-Tryptophan + D-Glyceraldehyde 3-phosphate + H2O (R02722, EC 4.2.1.20). Catalysed by tryptophan synthase alpha chain: trpA (BMULJ_03891); tryptophan synthase beta chain: trpB (BMULJ_03889).

[Reaction sequence 3]
1. Chorismate <=> Prephenate (R01715, EC 5.4.99.5). Catalysed by chorismate mutase: BMULJ_00848; chorismate mutase / prephenate dehydratase: pheA (BMULJ_00978).
2. Prephenate => Phenylpyruvate. Prephenate <=> Phenylpyruvate + H2O + CO2 (R01373, EC 4.2.1.51, 4.2.1.91). Catalysed by cyclohexadienyl dehydratase: pheA (BMULJ_03155); chorismate mutase / prephenate dehydratase: pheA.
3. Phenylpyruvate <=> L-Phenylalanine. L-Phenylalanine + 2-Oxoglutarate <=> Phenylpyruvate + L-Glutamate (R00694, EC 2.6.1.57, 2.6.1.9). Catalysed by histidinol-phosphate aminotransferase: hisC (BMULJ_02750), hisC (BMULJ_02925); aromatic-amino-acid transaminase: aspC (BMULJ_02192), tyrB (BMULJ_04238).

[Reaction sequence 4]
1. Chorismate <=> Prephenate. Reaction R01715 (BMULJ_00848, pheA), as in step 1 of reaction sequence 3.
2. Prephenate <=> 3-(4-Hydroxyphenyl)pyruvate. Prephenate + NAD+ <=> 3-(4-Hydroxyphenyl)pyruvate + CO2 + NADH + H+ (R01728, EC 1.3.1.12). Catalysed by prephenate dehydrogenase: tyrA (BMULJ_00979).
3. 3-(4-Hydroxyphenyl)pyruvate <=> L-Tyrosine. L-Tyrosine + 2-Oxoglutarate <=> 3-(4-Hydroxyphenyl)pyruvate + L-Glutamate (R00734, EC 2.6.1.57, 2.6.1.9). Catalysed by histidinol-phosphate aminotransferase: hisC; aromatic-amino-acid transaminase: aspC, tyrB.

[Further reactions]
* Prephenate => L-Arogenate. Oxaloacetate + L-Arogenate <=> L-Aspartate + Prephenate (R01731, EC 2.6.1.57). Catalysed by aromatic-amino-acid transaminase: aspC, tyrB.
* L-Arogenate => L-Phenylalanine. L-Arogenate <=> L-Phenylalanine + H2O + CO2 (R00691, EC 4.2.1.51, 4.2.1.91). Catalysed by cyclohexadienyl dehydratase: pheA; chorismate mutase / prephenate dehydratase: pheA.
* 3-Dehydroshikimate => 3,4-Dihydroxybenzoate. 3-Dehydroshikimate <=> 3,4-Dihydroxybenzoate + H2O (R01627, EC 4.2.1.118). Catalysed by 3-dehydroshikimate dehydratase: hppD (BMULJ_05110).
* Shikimate <=> 3-Dehydroshikimate. Shikimate + NAD+ <=> 3-Dehydroshikimate + NADH + H+ (R06847, EC 1.1.1.24). Catalysed by quinate/shikimate dehydrogenase (NAD+): aroE (BMULJ_05108).
* Indoleglycerol phosphate <=> Indole. Indoleglycerol phosphate <=> Indole + D-Glyceraldehyde 3-phosphate (R02340, EC 4.2.1.20). Catalysed by tryptophan synthase alpha chain: trpA; tryptophan synthase beta chain: trpB.
* Indole => L-Tryptophan. L-Serine + Indole <=> L-Tryptophan + H2O (R00674, EC 4.2.1.20). Catalysed by tryptophan synthase alpha chain: trpA; tryptophan synthase beta chain: trpB.
* L-Phenylalanine => L-Tyrosine. Tetrahydrobiopterin + L-Phenylalanine + Oxygen <=> Dihydrobiopterin + L-Tyrosine + H2O (R01795, EC 1.14.16.1). Catalysed by phenylalanine-4-hydroxylase: pah (BMULJ_03187).
* Quinate <=> 3-Dehydroquinate. Quinate + NAD+ <=> 3-Dehydroquinate + NADH + H+ (R01872, EC 1.1.1.24). Catalysed by quinate/shikimate dehydrogenase (NAD+): aroE.

[Compounds on the reference map, across all species]
Phosphoenolpyruvate; L-Tryptophan; L-Phenylalanine; L-Tyrosine; Anthranilate; 5-Phospho-alpha-D-ribose 1-diphosphate; Phenylpyruvate; 3,4-Dihydroxybenzoate; Chorismate; Prephenate; D-Erythrose 4-phosphate; Quinate; D-Fructose 1,6-bisphosphate; L-Aspartate 4-semialdehyde; Indole; Shikimate; 3-Hydroxybenzoate; L-Arogenate; 3-Dehydroquinate; D-Fructose 1-phosphate; 3-(4-Hydroxyphenyl)pyruvate; 5-O-(1-Carboxyvinyl)-3-phosphoshikimate; 1-(2-Carboxyphenylamino)-1-deoxy-D-ribulose 5-phosphate; 3-Dehydroshikimate; Shikimate 3-phosphate; Indoleglycerol phosphate; N-(5-Phospho-D-ribosyl)anthranilate; 2-Dehydro-3-deoxy-D-arabino-heptonate 7-phosphate; 6-Deoxy-5-ketofructose 1-phosphate; 2-Amino-3,7-dideoxy-D-threo-hept-6-ulosonic acid; L-Homophenylalanine; 2-Oxo-4-phenylbutyric acid; 2-Benzylmalic acid; 3-Benzylmalic acid; (4R,5R)-4,5-Dihydroxycyclohexa-1(6),2-diene-1-carboxylate

This pathway is Phenylalanine, tyrosine and tryptophan biosynthesis - Burkholderia multivorans ATCC 17616 (Tohoku).
KEGG pathway bmj00400
Class: Metabolism > Amino acid metabolism

[Modules complete in this genome]
* Shikimate pathway, phosphoenolpyruvate + erythrose-4P => chorismate (M00022)
* Tryptophan biosynthesis, chorismate => tryptophan (M00023)
* Phenylalanine biosynthesis, chorismate => phenylpyruvate => phenylalanine (M00024)
* Tyrosine biosynthesis, chorismate => HPP => tyrosine (M00025)

[Related pathways]
* Glycolysis / Gluconeogenesis; Pentose phosphate pathway; Ubiquinone and other terpenoid-quinone biosynthesis; Tyrosine metabolism; Phenylalanine metabolism; Benzoate degradation; Tryptophan metabolism; Carbon fixation by Calvin cycle; Folate biosynthesis
